MapMan bin: Phytohormone action > strigolactone > perception and signal transduction > receptor protein (D14)
Species: Daucus carota
Database: MapMan bin assignment (PLAZA 5.0)
Identifier: 11.9.2.1
Parent bin: Phytohormone action > strigolactone > perception and signal transduction

Genes assigned to this bin (1):
- DCAR_009882
